L-tryptophan biosynthesis in Fusarium tricinctum

Class: Amino-acid biosynthesis. Proteins placed by automatic annotation (unreviewed entries).

Sub-pathway: L-tryptophan from chorismate
Step 4 of 5: indole-3-glycerol-phosphate synthase (EC 4.1.1.48); phosphoribosylanthranilate isomerase (EC 5.3.1.24); anthranilate synthase (EC 4.1.3.27). Genes: BKA59DRAFT_430515 (A0A8K0WIS4)
  1-(2-carboxyphenylamino)-1-deoxy-D-ribulose 5-phosphate + H(+) = (1S,2R)-1-C-(indol-3-yl)glycerol 3-phosphate + CO2 + H2O [RHEA:23476]
  N-(5-phospho-beta-D-ribosyl)anthranilate = 1-(2-carboxyphenylamino)-1-deoxy-D-ribulose 5-phosphate [RHEA:21540]
  chorismate + L-glutamine = anthranilate + pyruvate + L-glutamate + H(+) [RHEA:21732]
Step 5 of 5: tryptophan synthase (EC 4.2.1.20). Genes: BKA59DRAFT_527323 (A0A8K0S0F8), BKA59DRAFT_430868 (A0A8K0SBK4)
  (1S,2R)-1-C-(indol-3-yl)glycerol 3-phosphate + L-serine = D-glyceraldehyde 3-phosphate + L-tryptophan + H2O [RHEA:10532]
